# Amino sugar and nucleotide sugar metabolism - Corynebacterium pseudokroppenstedtii
KEGG pathway cpsk00520
Organism: Corynebacterium pseudokroppenstedtii (Prokaryotes > Bacteria > Actinomycetota > Corynebacterium)
Genes are placed on KEGG's reference pathway by orthology. The organism may not use every step.
Only part of this genome's gene assignments is listed here.
Class: Metabolism > Glycan biosynthesis and metabolism

UDP-MurNAc biosynthesis, Fru-6P => UDP-MurNAc (module M00995, complete in this genome):
1) D-Fructose 6-phosphate => D-Glucosamine 6-phosphate. L-Glutamine + D-Fructose 6-phosphate <=> L-Glutamate + D-Glucosamine 6-phosphate (R00768, EC 2.6.1.16). Catalysed by glutamine---fructose-6-phosphate transaminase (isomerizing): glmS (Q0N40_08850).
2) D-Glucosamine 6-phosphate <=> alpha-D-Glucosamine 1-phosphate. alpha-D-Glucosamine 1-phosphate <=> D-Glucosamine 6-phosphate (R02060, EC 5.4.2.10). Catalysed by phosphoglucosamine mutase: glmM (Q0N40_08870).
3) alpha-D-Glucosamine 1-phosphate => N-Acetyl-alpha-D-glucosamine 1-phosphate. Acetyl-CoA + alpha-D-Glucosamine 1-phosphate <=> CoA + N-Acetyl-alpha-D-glucosamine 1-phosphate (R05332, EC 2.3.1.157). Catalysed by bifunctional UDP-N-acetylglucosamine pyrophosphorylase / glucosamine-1-phosphate N-acetyltransferase: glmU (Q0N40_03070).
4) N-Acetyl-alpha-D-glucosamine 1-phosphate => UDP-N-acetyl-alpha-D-glucosamine. UTP + N-Acetyl-alpha-D-glucosamine 1-phosphate <=> Diphosphate + UDP-N-acetyl-alpha-D-glucosamine (R00416, EC 2.7.7.23). Catalysed by bifunctional UDP-N-acetylglucosamine pyrophosphorylase / glucosamine-1-phosphate N-acetyltransferase: glmU.
5) UDP-N-acetyl-alpha-D-glucosamine => UDP-N-acetyl-3-(1-carboxyvinyl)-D-glucosamine. Phosphoenolpyruvate + UDP-N-acetyl-alpha-D-glucosamine <=> UDP-N-acetyl-3-(1-carboxyvinyl)-D-glucosamine + Orthophosphate (R00660, EC 2.5.1.7). Catalysed by UDP-N-acetylglucosamine 1-carboxyvinyltransferase: murA (Q0N40_02465).
6) UDP-N-acetyl-3-(1-carboxyvinyl)-D-glucosamine => UDP-N-acetylmuramate. Reaction R03191 or R03192.

UDP-Glc biosynthesis, Glc => UDP-Glc (module M00549, complete in this genome):
1) alpha-D-Glucose => alpha-D-Glucose 6-phosphate. ATP + alpha-D-Glucose <=> ADP + alpha-D-Glucose 6-phosphate (R01786, EC 2.7.1.2). Catalysed by glucokinase: Q0N40_03925, Q0N40_09580. Alternatively: Polyphosphate + alpha-D-Glucose <=> Polyphosphate + alpha-D-Glucose 6-phosphate (R02189, EC 2.7.1.63). Catalysed by polyphosphate glucokinase: Q0N40_05635.
2) alpha-D-Glucose 6-phosphate <=> D-Glucose 1-phosphate. D-Glucose 1-phosphate <=> alpha-D-Glucose 6-phosphate (R00959, EC 5.4.2.2). Catalysed by phosphoglucomutase: pgm (Q0N40_07710).
3) D-Glucose 1-phosphate <=> UDP-glucose. Reaction R00289.

UDP-Gal biosynthesis, Gal => UDP-Gal (module M00554, complete in this genome):
1) alpha-D-Galactose => alpha-D-Galactose 1-phosphate. ATP + alpha-D-Galactose <=> ADP + alpha-D-Galactose 1-phosphate (R01092, EC 2.7.1.6). Catalysed by galactokinase: galK (Q0N40_01140).
2) alpha-D-Galactose 1-phosphate <=> UDP-alpha-D-galactose. UDP-glucose + alpha-D-Galactose 1-phosphate <=> D-Glucose 1-phosphate + UDP-alpha-D-galactose (R00955, EC 2.7.7.12). Catalysed by UDPglucose--hexose-1-phosphate uridylyltransferase: galT (Q0N40_01135).

GDP-Man biosynthesis, Fru-6P => GDP-Man (module M01000, complete in this genome):
1) D-Fructose 6-phosphate <=> D-Mannose 6-phosphate. D-Mannose 6-phosphate <=> D-Fructose 6-phosphate (R00772, EC 5.3.1.8). Catalysed by mannose-6-phosphate isomerase: manA (Q0N40_08030).
2) D-Mannose 6-phosphate <=> D-Mannose 1-phosphate (R01818, EC 5.4.2.8). Catalysed by phosphomannomutase: deoC (Q0N40_07260).
3) D-Mannose 1-phosphate <=> GDP-mannose. Reaction R00885.

Further reactions:
UDP-glucose <=> UDP-alpha-D-galactose (R00291, EC 5.1.3.2). Catalysed by UDP-glucose 4-epimerase: galE (Q0N40_05705).
N-Acetyl-D-glucosamine => N-Acetyl-D-glucosamine 6-phosphate. Protein N(pi)-phospho-L-histidine + N-Acetyl-D-glucosamine <=> Protein histidine + N-Acetyl-D-glucosamine 6-phosphate (R05199, EC 2.7.1.193). Catalysed by sugar PTS system EIIA component: Q0N40_01165.
N-Acetylmuramate => N-Acetylmuramic acid 6-phosphate. N-Acetylmuramate + Protein N(pi)-phospho-L-histidine <=> N-Acetylmuramic acid 6-phosphate + Protein histidine (R08559, EC 2.7.1.192). Catalysed by sugar PTS system EIIA component: Q0N40_01165.
alpha-D-Glucose 6-phosphate <=> beta-D-Fructose 6-phosphate (R02740, EC 5.3.1.9). Catalysed by glucose-6-phosphate isomerase: pgi (Q0N40_02700).
alpha-D-Glucose 6-phosphate <=> D-Fructose 6-phosphate (R13199, EC 5.3.1.9). Catalysed by glucose-6-phosphate isomerase: pgi.
D-Glucose 1-phosphate <=> ADP-glucose. ATP + D-Glucose 1-phosphate <=> Diphosphate + ADP-glucose (R00948, EC 2.7.7.27). Catalysed by glucose-1-phosphate adenylyltransferase: glgC (Q0N40_03520).
D-Glucose 1-phosphate => dTDP-glucose. dTTP + D-Glucose 1-phosphate <=> Diphosphate + dTDP-glucose (R02328, EC 2.7.7.24). Catalysed by glucose-1-phosphate thymidylyltransferase: rfbA (Q0N40_00300).
D-Glucose => alpha-D-Glucose 6-phosphate. Protein N(pi)-phospho-L-histidine + D-Glucose <=> Protein histidine + alpha-D-Glucose 6-phosphate (R02738, EC 2.7.1.199). Catalysed by sugar PTS system EIIA component: Q0N40_01165.

Modules complete in this genome:
UDP-Glc biosynthesis, Glc => UDP-Glc (M00549)
UDP-Gal biosynthesis, Gal => UDP-Gal (M00554)
UDP-GlcNAc biosynthesis, prokaryotes, Fru-6P => UDP-GlcNAc (M00909)
UDP-MurNAc biosynthesis, Fru-6P => UDP-MurNAc (M00995)
UDP-Galf biosynthesis, UDP-Glc => UDP-Galf (M01004)
GDP-Man biosynthesis, Fru-6P => GDP-Man (M01000)
